UMP biosynthesis via de novo pathway in Falsibacillus albus

Class: Pyrimidine metabolism. Proteins placed by automatic annotation (unreviewed entries).

Sub-pathway: (S)-dihydroorotate from bicarbonate
Step 1 of 3: carbamoyl-phosphate synthase (glutamine-hydrolyzing) (EC 6.3.5.5); glutaminase (EC 3.5.1.2). Genes: carA (D9X91_09285, A0A3L7JZR5), carA (D9X91_07235, A0A3L7K108)
  hydrogencarbonate + L-glutamine + 2 ATP + H2O = carbamoyl phosphate + L-glutamate + 2 ADP + phosphate + 2 H(+) [RHEA:18633]
  L-glutamine + H2O = L-glutamate + NH4(+) [RHEA:15889]
Step 1 of 3: carbamoyl-phosphate synthase (glutamine-hydrolyzing) (EC 6.3.5.5); carbamoyl-phosphate synthase (ammonia) (EC 6.3.4.16). Genes: carB (D9X91_07240, A0A3L7JZX0), carB (D9X91_09280, A0A3L7K006)
  hydrogencarbonate + L-glutamine + 2 ATP + H2O = carbamoyl phosphate + L-glutamate + 2 ADP + phosphate + 2 H(+) [RHEA:18633]
  hydrogencarbonate + NH4(+) + 2 ATP = carbamoyl phosphate + 2 ADP + phosphate + 2 H(+) [RHEA:18029]
Step 2 of 3: aspartate carbamoyltransferase (EC 2.1.3.2). Genes: pyrB (D9X91_09295, A0A3L7K1S7)
  carbamoyl phosphate + L-aspartate = N-carbamoyl-L-aspartate + phosphate + H(+) [RHEA:20013]
Step 3 of 3: dihydroorotase (EC 3.5.2.3). Genes: pyrC (D9X91_09290, A0A3L7JYF4)
  (S)-dihydroorotate + H2O = N-carbamoyl-L-aspartate + H(+) [RHEA:24296]

Sub-pathway: orotate from (S)-dihydroorotate (NAD(+) route)
Step 1 of 1: dihydroorotate dehydrogenase (NAD(+)) (EC 1.3.1.14). Genes: pyrD (D9X91_09270, A0A3L7K521)
  (S)-dihydroorotate + NAD(+) = orotate + NADH + H(+) [RHEA:13513]
  (S)-dihydroorotate + A = orotate + AH2 [RHEA:18073]

Sub-pathway: UMP from orotate
Step 1 of 2: orotate phosphoribosyltransferase (EC 2.4.2.10). Genes: pyrE (D9X91_09260, A0A3L7JZ36)
  orotidine 5'-phosphate + diphosphate = orotate + 5-phospho-alpha-D-ribose 1-diphosphate [RHEA:10380]
Step 2 of 2: orotidine-5'-phosphate decarboxylase (EC 4.1.1.23). Genes: pyrF (D9X91_09265, A0A3L7K1G3)
  orotidine 5'-phosphate + H(+) = UMP + CO2 [RHEA:11596]

Not placed at a step:
Other members. Genes: pyrK (D9X91_09275, A0A3L7JYI4)
